One subsystem of EMBL GEMs Gordonia neofelifaecis NRRL B 59395, a genome-scale metabolic model of Gordonia neofelifaecis NRRL B 59395: 6 reactions and 4 genes.
The model file names no subsystems; reactions are grouped by the subsystem or pathway that their identifiers have in BiGG, VMH, KEGG or MetaCyc, so a group may be only a fragment of its pathway.

- Allantoin + H2O -> Allantoate + H+ in the cytosol. Allantoinase (EC 3.5.2.5), encoded by WP_009677665.1.
- CO2 + H2O <-> Carbonic acid in the cytosol. Carboxylic acid dissociation, encoded by WP_009679054.1.
- NADH + 2 Nitric oxide + 2 O2 -> H+ + NAD+ + 2 Nitrate in the cytosol. Nitric oxide dioxygenase (EC 1.14.12.17), encoded by WP_009680373.1.
- 2 H+ + Nitrate + 2 Reduced ferredoxin -> H2O + Nitrite + 2 Oxidized ferredoxin in the cytosol. Ferredoxin-nitrate reductase (EC 1.7.7.2), encoded by WP_009678771.1.
- NADPH + 2 Nitric oxide + 2 O2 -> H+ + NADP+ + 2 Nitrate in the cytosol. Nitric oxide dioxygenase (EC 1.14.12.17), encoded by WP_009680373.1.
- 2 H+ + H2O + (-)-Ureidoglycolate -> CO2 + Glyoxylate + 2 Ammonium in the cytosol. Ureidoglycolate hydrolase (EC 3.5.3.19), no gene assigned.

Subsystem: Nitrogen metabolism